Histidine biosynthesis in Draconibacterium orientale FH5T

Genome GCF_000626635.1 (Bacteroidota); 11 of 11 orthologous groups present.

- PrsA, Phosphoribosylpyrophosphate synthetase (COG0462; EC 2.7.6.1): FH5T_RS13435 (WP_245749046.1, 311 aa)
  D-ribose 5-phosphate + ATP = 5-phospho-alpha-D-ribose 1-diphosphate + AMP + H(+)
- HisG, ATP phosphoribosyltransferase (COG0040; EC 2.4.2.17): FH5T_RS16100 (WP_038561097.1, 285 aa)
  1-(5-phospho-beta-D-ribosyl)-ATP + diphosphate = 5-phospho-alpha-D-ribose 1-diphosphate + ATP
- HisI2, Phosphoribosyl-ATP pyrophosphohydrolase (COG0140; EC 3.6.1.31): FH5T_RS09510 (WP_038557947.1, 205 aa)
  1-(5-phospho-beta-D-ribosyl)-ATP + H2O = 1-(5-phospho-beta-D-ribosyl)-5'-AMP + diphosphate + H(+)
- HisI1, Phosphoribosyl-AMP cyclohydrolase (COG0139; EC 3.5.4.19): FH5T_RS09510 (WP_038557947.1, 205 aa)
  1-(5-phospho-beta-D-ribosyl)-5'-AMP + H2O = 1-(5-phospho-beta-D-ribosyl)-5-[(5-phospho-beta-D-ribosylamino)methylideneamino]imidazole-4-carboxamide
- HisA, Phosphoribosylformimino-5-aminoimidazole carboxamide ribonucleotide (ProFAR) isomerase (COG0106; EC 5.3.1.16): FH5T_RS09520 (WP_174416369.1, 243 aa)
  1-(5-phospho-beta-D-ribosyl)-5-[(5-phospho-beta-D-ribosylamino)methylideneamino]imidazole-4-carboxamide = 5-[(5-phospho-1-deoxy-D-ribulos-1-ylimino)methylamino]-1-(5-phospho-beta-D-ribosyl)imidazole-4-carboxamide
- HisF, Imidazole glycerol-phosphate, synthase subunit (COG0107; EC 4.3.2.10): FH5T_RS09515 (WP_038557949.1, 251 aa)
  5-[(5-phospho-1-deoxy-D-ribulos-1-ylimino)methylamino]-1-(5-phospho-beta-D-ribosyl)imidazole-4-carboxamide + L-glutamine = D-erythro-1-(imidazol-4-yl)glycerol 3-phosphate + 5-amino-1-(5-phospho-beta-D-ribosyl)imidazole-4-carboxamide + L-glutamate + H(+)
- HisH, Imidazole glycerol-phosphate synthase, glutamine amidotransferase subunit (COG0118; EC 4.3.2.10): FH5T_RS16065 (WP_038561083.1, 199 aa)
  5-[(5-phospho-1-deoxy-D-ribulos-1-ylimino)methylamino]-1-(5-phospho-beta-D-ribosyl)imidazole-4-carboxamide + L-glutamine = D-erythro-1-(imidazol-4-yl)glycerol 3-phosphate + 5-amino-1-(5-phospho-beta-D-ribosyl)imidazole-4-carboxamide + L-glutamate + H(+)
- HisB2, Imidazole glycerol-phosphate dehydratase (COG0131; EC 4.2.1.19): FH5T_RS16080 (WP_038561086.1, 373 aa)
  D-erythro-1-(imidazol-4-yl)glycerol 3-phosphate = 3-(imidazol-4-yl)-2-oxopropyl phosphate + H2O
- HisB1/GmhB, Histidinol phosphatase, HAD superfamily (COG0241; EC 3.1.3.15): FH5T_RS11470 (WP_038564683.1, 161 aa), FH5T_RS16080 (WP_038561086.1, 373 aa)
  L-histidinol phosphate + H2O = L-histidinol + phosphate
- HIS2, Histidinol phosphatase, PHP family (COG1387; EC 3.1.3.15): FH5T_RS18305 (WP_051568035.1, 487 aa)
  L-histidinol phosphate + H2O = L-histidinol + phosphate
- HisD, Histidinol dehydrogenase (COG0141; EC 1.1.1.23): FH5T_RS16095 (WP_038561095.1, 427 aa)
  L-histidinol + 2 NAD(+) + H2O = L-histidine + 2 NADH + 3 H(+)
